L-arginine biosynthesis in Agathobacter rectalis ATCC 33656

Class: Amino-acid biosynthesis. Proteins placed by automatic annotation (unreviewed entries).

Sub-pathway: N(2)-acetyl-L-ornithine from L-glutamate
Step 1 of 4: amino-acid N-acetyltransferase (EC 2.3.1.1); glutamate N-acetyltransferase (EC 2.3.1.35). Genes: argJ (EUBREC_1176, C4ZHC6)
  L-glutamate + acetyl-CoA = N-acetyl-L-glutamate + CoA + H(+) [RHEA:24292]
  N(2)-acetyl-L-ornithine + L-glutamate = N-acetyl-L-glutamate + L-ornithine [RHEA:15349]
Step 2 of 4: acetylglutamate kinase (EC 2.7.2.8). Genes: argB (EUBREC_1610, C4Z9D2)
  N-acetyl-L-glutamate + ATP = N-acetyl-L-glutamyl 5-phosphate + ADP [RHEA:14629]
Step 3 of 4: N-acetyl-gamma-glutamyl-phosphate reductase (EC 1.2.1.38). Genes: argC (EUBREC_1608, C4Z9D0)
  N-acetyl-L-glutamate 5-semialdehyde + phosphate + NADP(+) = N-acetyl-L-glutamyl 5-phosphate + NADPH + H(+) [RHEA:21588]
Step 4 of 4: acetylornithine transaminase (EC 2.6.1.11). Genes: argD (EUBREC_1611, C4Z9D3)
  N(2)-acetyl-L-ornithine + 2-oxoglutarate = N-acetyl-L-glutamate 5-semialdehyde + L-glutamate [RHEA:18049]

Sub-pathway: carbamoyl phosphate from bicarbonate
Step 1 of 1: carbamoyl-phosphate synthase (glutamine-hydrolyzing) (EC 6.3.5.5). Genes: carA (EUBREC_0731, C4ZEK1)
  hydrogencarbonate + L-glutamine + 2 ATP + H2O = carbamoyl phosphate + L-glutamate + 2 ADP + phosphate + 2 H(+) [RHEA:18633]
  L-glutamine + H2O = L-glutamate + NH4(+) [RHEA:15889]

Sub-pathway: L-arginine from L-ornithine and carbamoyl phosphate
Step 3 of 3: argininosuccinate lyase (EC 4.3.2.1). Genes: argH (EUBREC_2153, C4ZCE8)
  2-(N(omega)-L-arginino)succinate = fumarate + L-arginine [RHEA:24020]

Not placed at a step:
Other members. Genes: argR (EUBREC_2206, C4ZCY3)
